EMBL GEMs Corynebacterium lactis RW2 5: Sterol Biosynthesis
Organism: Corynebacterium lactis RW2 5
6 reactions and 3 genes.
The model file names no subsystems; reactions are grouped by the subsystem or pathway that their identifiers have in BiGG, VMH, KEGG or MetaCyc, so a group may be only a fragment of its pathway.

reaction | equation | compartment | EC | gene rule | PMID
Mevalonate kinase  atp | ATP + R Mevalonate => ADP + H+ + R 5 Phosphomevalonate | cytosol | 2.7.1.36 | WP_082313486.1 | -
Phosphomevalonate kinase | ATP + R 5 Phosphomevalonate => ADP + R 5 Diphosphomevalonate | cytosol | 2.7.4.2 | WP_082313488.1 | -
Diphosphomevalonate decarboxylase | ATP + R 5 Diphosphomevalonate => ADP + CO2 + Isopentenyl diphosphate + Phosphate | cytosol | 4.1.1.33 | WP_053411506.1 | -
Mevalonate kinase  ctp | CTP + R Mevalonate => CDP + H+ + R 5 Phosphomevalonate | cytosol | 2.7.1.36 | WP_082313486.1 | -
Mevalonate kinase  gtp | GTP + R Mevalonate => GDP + H+ + R 5 Phosphomevalonate | cytosol | 2.7.1.36 | WP_082313486.1 | -
Mevalonate kinase  utp | UTP + R Mevalonate => H+ + UDP + R 5 Phosphomevalonate | cytosol | 2.7.1.36 | WP_082313486.1 | -

Genes: WP_053411506.1, WP_082313486.1, WP_082313488.1